A KEGG organism pathway
Organism: Ewingella americana (Prokaryotes > Bacteria > Enterobacteria > Ewingella)
Genes are placed on KEGG's reference pathway by orthology. The organism may not use every step.

Reaction sequence 1:
Step 1: L-Histidine => Urocanate. L-Histidine <=> Urocanate + Ammonia (R01168, EC 4.3.1.3). Catalysed by histidine ammonia-lyase: hutH (GXP68_10930), GXP68_00690.
Step 2: Urocanate => 4-Imidazolone-5-propanoate. 4-Imidazolone-5-propanoate <=> Urocanate + H2O (R02914, EC 4.2.1.49). Catalysed by urocanate hydratase: GXP68_10925, GXP68_00700.
Step 3: 4-Imidazolone-5-propanoate => N-Formimino-L-glutamate. 4-Imidazolone-5-propanoate + H2O <=> N-Formimino-L-glutamate (R02288, EC 3.5.2.7). Catalysed by imidazolonepropionase: GXP68_10950.
Step 4: N-Formimino-L-glutamate => N-Formyl-L-glutamate. N-Formimino-L-glutamate + H2O <=> N-Formyl-L-glutamate + Ammonia (R02286, EC 3.5.3.13). Catalysed by formimidoylglutamate deiminase: GXP68_10940.
Step 5: N-Formyl-L-glutamate => L-Glutamate. N-Formyl-L-glutamate + H2O <=> Formate + L-Glutamate (R00525, EC 3.5.1.68). Catalysed by N-formylglutamate deformylase: hutG (GXP68_10955).

Reaction sequence 2:
Step 1: 5-Phospho-alpha-D-ribose 1-diphosphate <=> 1-(5-Phospho-D-ribosyl)-ATP. 1-(5-Phospho-D-ribosyl)-ATP + Diphosphate <=> ATP + 5-Phospho-alpha-D-ribose 1-diphosphate (R01071, EC 2.4.2.17). Catalysed by ATP phosphoribosyltransferase: hisG (GXP68_11675).
Step 2: 1-(5-Phospho-D-ribosyl)-ATP => Phosphoribosyl-AMP. 1-(5-Phospho-D-ribosyl)-ATP + H2O <=> Phosphoribosyl-AMP + Diphosphate (R04035, EC 3.6.1.31). Catalysed by phosphoribosyl-AMP cyclohydrolase / phosphoribosyl-ATP pyrophosphohydrolase: GXP68_11710.
Step 3: Phosphoribosyl-AMP => 5-(5-Phospho-D-ribosylaminoformimino)-1-(5-phosphoribosyl)-imidazole-4-carboxamide. Phosphoribosyl-AMP + H2O <=> 5-(5-Phospho-D-ribosylaminoformimino)-1-(5-phosphoribosyl)-imidazole-4-carboxamide (R04037, EC 3.5.4.19). Catalysed by phosphoribosyl-AMP cyclohydrolase / phosphoribosyl-ATP pyrophosphohydrolase: GXP68_11710.
Step 4: 5-(5-Phospho-D-ribosylaminoformimino)-1-(5-phosphoribosyl)-imidazole-4-carboxamide <=> N-(5'-Phospho-D-1'-ribulosylformimino)-5-amino-1-(5''-phospho-D-ribosyl)-4-imidazolecarboxamide (R04640, EC 5.3.1.16). Catalysed by phosphoribosylformimino-5-aminoimidazole carboxamide ribotide isomerase: hisA (GXP68_11700).
Step 5: N-(5'-Phospho-D-1'-ribulosylformimino)-5-amino-1-(5''-phospho-D-ribosyl)-4-imidazolecarboxamide => D-erythro-1-(Imidazol-4-yl)glycerol 3-phosphate. N-(5'-Phospho-D-1'-ribulosylformimino)-5-amino-1-(5''-phospho-D-ribosyl)-4-imidazolecarboxamide + L-Glutamine <=> D-erythro-1-(Imidazol-4-yl)glycerol 3-phosphate + 1-(5'-Phosphoribosyl)-5-amino-4-imidazolecarboxamide + L-Glutamate (R04558, EC 4.3.2.10). Catalysed by imidazole glycerol-phosphate synthase subunit HisF: hisF (GXP68_11705).
Step 6: D-erythro-1-(Imidazol-4-yl)glycerol 3-phosphate => 3-(Imidazol-4-yl)-2-oxopropyl phosphate. D-erythro-1-(Imidazol-4-yl)glycerol 3-phosphate <=> 3-(Imidazol-4-yl)-2-oxopropyl phosphate + H2O (R03457, EC 4.2.1.19). Catalysed by imidazoleglycerol-phosphate dehydratase / histidinol-phosphatase: hisB (GXP68_11690).
Step 7: 3-(Imidazol-4-yl)-2-oxopropyl phosphate <=> L-Histidinol phosphate. L-Histidinol phosphate + 2-Oxoglutarate <=> 3-(Imidazol-4-yl)-2-oxopropyl phosphate + L-Glutamate (R03243, EC 2.6.1.9). Catalysed by histidinol-phosphate aminotransferase: hisC (GXP68_11685).
Step 8: L-Histidinol phosphate => L-Histidinol. L-Histidinol phosphate + H2O <=> L-Histidinol + Orthophosphate (R03013, EC 3.1.3.15). Catalysed by imidazoleglycerol-phosphate dehydratase / histidinol-phosphatase: hisB.
Step 9: L-Histidinol => L-Histidinal. L-Histidinol + NAD+ <=> L-Histidinal + NADH + H+ (R03012, EC 1.1.1.23). Catalysed by histidinol dehydrogenase: hisD (GXP68_11680).
Step 10: L-Histidinal => L-Histidine. L-Histidinal + H2O + NAD+ <=> L-Histidine + NADH + H+ (R01163, EC 1.1.1.23). Catalysed by histidinol dehydrogenase: hisD.

Further reactions:
  Imidazole-4-acetaldehyde => Imidazole-4-acetate. Imidazole-4-acetaldehyde + NAD+ + H2O <=> Imidazole-4-acetate + NADH + H+ (R04065, EC 1.2.1.3). Catalysed by aldehyde dehydrogenase (NAD+): GXP68_16080, GXP68_01935.

Compounds on the reference map, across all species:
L-Glutamate; 2-Oxoglutarate; L-Aspartate; 5-Phospho-alpha-D-ribose 1-diphosphate; L-Histidine; Carnosine; Histamine; N-Formimino-L-glutamate; Urocanate; L-Histidinol; N-Formyl-L-aspartate; N-Formyl-L-glutamate; L-Histidinol phosphate; N(pi)-Methyl-L-histidine; beta-Alanyl-N(pi)-methyl-L-histidine; 3-(Imidazol-4-yl)-2-oxopropyl phosphate; L-Histidinal; 1-(5-Phospho-D-ribosyl)-ATP; Phosphoribosyl-AMP; Imidazole-4-acetate; Imidazol-5-yl-pyruvate; N-Formimino-L-aspartate; 4-Imidazolone-5-propanoate; 1-(5-Phosphoribosyl)imidazole-4-acetate; D-erythro-1-(Imidazol-4-yl)glycerol 3-phosphate; 1-(5'-Phosphoribosyl)-5-amino-4-imidazolecarboxamide; 5-(5-Phospho-D-ribosylaminoformimino)-1-(5-phosphoribosyl)-imidazole-4-carboxamide; N-(5'-Phospho-D-1'-ribulosylformimino)-5-amino-1-(5''-phospho-D-ribosyl)-4-imidazolecarboxamide; N-Methylhistamine; Imidazole-4-acetaldehyde; (1-Ribosylimidazole)-4-acetate; 4-Imidazolone-5-acetate; 4-(beta-Acetylaminoethyl)imidazole; Hydantoin-5-propionate; Imidazole lactate; Ergothioneine; Thiourocanic acid; 4-Oxoglutaramate; Hercynine; Methylimidazole acetaldehyde; Methylimidazoleacetic acid; N-Carbamyl-L-glutamate; Isoglutamine; Formylisoglutamine; Dihydrourocanate; S-(Hercyn-2-yl)-L-cysteine S-oxide; gamma-L-Glutamyl-S-(hercyn-2-yl)-L-cysteine S-oxide

The pathway described above: Histidine metabolism - Ewingella americana
KEGG pathway eame00340
Class: Metabolism > Amino acid metabolism

Modules complete in this genome:
  Histidine degradation, histidine => N-formiminoglutamate => glutamate (M00045)

Related pathways:
  Pentose phosphate pathway; Purine metabolism; Alanine, aspartate and glutamate metabolism
